Organism: Herbihabitans rhizosphaerae. Proteins placed by automatic annotation (unreviewed entries).

Member: long-chain-fatty-acyl-CoA reductase (EC 1.2.1.50). Genes: EV193_102577 (A0A4Q7L379)
  a long-chain fatty aldehyde + NADP(+) + CoA = a long-chain fatty acyl-CoA + NADPH + H(+) [RHEA:15437]

Pathway: fatty acid reduction for biolumincescence (lipid metabolism) in Herbihabitans rhizosphaerae.
